DTDP-L-rhamnose biosynthesis in Arcicella rosea

Class: Carbohydrate biosynthesis. Proteins placed by automatic annotation (unreviewed entries).

Member: dTDP-4-dehydrorhamnose 3,5-epimerase (EC 5.1.3.13). Genes: HNP25_001078 (A0A841EHG3)
  dTDP-4-dehydro-6-deoxy-alpha-D-glucose = dTDP-4-dehydro-beta-L-rhamnose [RHEA:16969]
Member: dTDP-4-dehydrorhamnose reductase (EC 1.1.1.133). Genes: HNP25_003435 (A0A841ENF6), HNP25_001080 (A0A841ENX1), HNP25_000080 (A0A841EPT2)
  dTDP-beta-L-rhamnose + NADP(+) = dTDP-4-dehydro-beta-L-rhamnose + NADPH + H(+) [RHEA:21796]
